Organism: Triticum dicoccoides
Source: MapMan bin assignment (PLAZA 5.0)

Genes assigned to this bin (2):
- TRIDC5AG069280
- TRIDC5BG074740

MapMan bin: RNA biosynthesis > organelle machinery > RNA polymerase activities > plastid-encoded RNA polymerase (PEP) complex > essential co-factor components > component PAP2/TAC2
Identifier: 15.6.1.2.2.2
Parent bin: RNA biosynthesis > organelle machinery > RNA polymerase activities > plastid-encoded RNA polymerase (PEP) complex > essential co-factor components
